Pedobacter_sp__Leaf194_SEED_model (roschlec/phdproject): Ubiquinone and other terpenoid-quinone biosynthesis
Organism: Pedobacter sp. Leaf194
12 reactions and 12 genes.
The model file names no subsystems; reactions are grouped by the subsystem or pathway that their identifiers have in BiGG, VMH, KEGG or MetaCyc, so a group may be only a fragment of its pathway.

1. rxn03397_c0, EC 2.1.1.201
   S-Adenosyl-L-methionine + 2-Octaprenyl-6-methoxy-1,4-benzoquinone -> S-Adenosyl-homocysteine + H+ + 2-Octaprenyl-3-methyl-6-methoxy-1,4-benzoquinone  (cytosol_0)
   Genes: fig|1736297.5.peg.1386

2. 2 Octaprenyl 3 methyl 6 methoxy 1 4 benzoquinone NADPH2 oxygen oxidoreductase (rxn04139_c0), EC 1.14.13.-
   NADPH + H+ + 2-Octaprenyl-3-methyl-6-methoxy-1,4-benzoquinone + O2 -> 2-Octaprenyl-3-methyl-5-hydroxy-6-methoxy-1,4-benzoquinone + NADP + H2O  (cytosol_0)
   Genes: unknown gene

3. 3-demethylubiquinone-9 3-o-methyltransferase (rxn11946_c0), EC 2.1.1.64
   S-Adenosyl-L-methionine + 2-Octaprenyl-3-methyl-5-hydroxy-6-methoxy-1,4-benzoquinone -> H+ + S-Adenosyl-homocysteine + Ubiquinone-8  (cytosol_0)
   Genes: unknown gene

4. L-Tyrosine:2-oxoglutarate aminotransferase (rxn00527_c0), EC 2.6.1.1, 2.6.1.5, 2.6.1.57
   2-Oxoglutarate + L-Tyrosine <-> L-Glutamate + p-hydroxyphenylpyruvate  (cytosol_0)
   Genes: (fig|1736297.5.peg.3584 or fig|1736297.5.peg.652 or fig|1736297.5.peg.2011 or fig|1736297.5.peg.3826 or fig|1736297.5.peg.2408) or (unknown gene and fig|1736297.5.peg.2459)

5. 4 Hydroxyphenylpyruvate oxygen oxidoreductase hydroxylating decarboxylating (rxn01827_c0), EC 1.13.11.27
   O2 + p-hydroxyphenylpyruvate <-> CO2 + Homogentisate  (cytosol_0)
   Genes: fig|1736297.5.peg.2553 or fig|1736297.5.peg.2553

6. rxn04674 (rxn04674_c0), EC 2.1.1.163
   S-Adenosyl-L-methionine + Demethylphylloquinone -> S-Adenosyl-homocysteine + H+ + Vitamin K1  (cytosol_0)
   Genes: fig|1736297.5.peg.1386

7. 4 2 carboxyphenyl 4 oxobutanoyl CoA dehydratase cyclizing (rxn05024_c0), EC 4.1.3.36
   H+ + Succinylbenzoyl-CoA -> H2O + 1,4-Dihydroxy-2-naphthoyl-CoA  (cytosol_0)
   Genes: fig|1736297.5.peg.2159

8. chorismate pyruvate-lyase (4-hydroxybenzoate-forming) (rxn00966_c0), EC 4.1.3.40
   Chorismate -> 4-Hydroxybenzoate + Pyruvate  (cytosol_0)
   Genes: unknown gene

9. all trans octaprenyl diphosphate 4 hydroxybenzoate 3 octaprenyltransferase (rxn03893_c0), EC 2.5.1.-, 2.5.1.39
   4-Hydroxybenzoate + Farnesylfarnesylgeraniol -> PPi + H+ + 3-Octaprenyl-4-hydroxybenzoate  (cytosol_0)
   Genes: unknown gene

10. 3 octaprenyl 4 hydroxybenzoate carboxy lyase (rxn03393_c0), EC 4.1.1.-
   H+ + 3-Octaprenyl-4-hydroxybenzoate -> CO2 + 2-Octaprenylphenol  (cytosol_0)
   Genes: fig|1736297.5.peg.3512 or fig|1736297.5.peg.3485

11. rxn03394 (rxn03394_c0), EC 1.14.13.-
   NADPH + O2 + H+ + 2-Octaprenylphenol -> H2O + NADP + 2-Octaprenyl-6-hydroxyphenol  (cytosol_0)
   Genes: fig|1736297.5.peg.1608

12. S adenosyl L methionine 3 all trans octaprenylbenzene 1 2 diol 2 O methyltransferase (rxn03395_c0), EC 2.1.1.222
   S-Adenosyl-L-methionine + 2-Octaprenyl-6-hydroxyphenol -> 2-Octaprenyl-6-methoxyphenol + H+ + S-Adenosyl-homocysteine  (cytosol_0)
   Genes: unknown gene

Genes: fig|1736297.5.peg.1386, fig|1736297.5.peg.3584, fig|1736297.5.peg.652, fig|1736297.5.peg.2011, fig|1736297.5.peg.3826, fig|1736297.5.peg.2408, fig|1736297.5.peg.2459, fig|1736297.5.peg.2553, fig|1736297.5.peg.3512, fig|1736297.5.peg.3485, fig|1736297.5.peg.2159, fig|1736297.5.peg.1608